DTDP-L-rhamnose biosynthesis in Acholeplasma hippikon

Class: Carbohydrate biosynthesis. Proteins placed by automatic annotation (unreviewed entries).

Member: dTDP-4-dehydrorhamnose 3,5-epimerase (EC 5.1.3.13). Genes: rmlC (NCTC10172_01363, A0A449BLH7)
  dTDP-4-dehydro-6-deoxy-alpha-D-glucose = dTDP-4-dehydro-beta-L-rhamnose [RHEA:16969]
Other members. Genes: rmlD (NCTC10172_01365, A0A449BLH6)
